A KEGG organism pathway
Organism: Chromobacterium haemolyticum (Prokaryotes > Bacteria > Betaproteobacteria > Chromobacterium)
The steps and any description are KEGG's general ones. This genome's genes are matched to them by orthology.

Reactions
di-trans,poly-cis-Undecaprenyl diphosphate => di-trans,poly-cis-Undecaprenyl phosphate. di-trans,poly-cis-Undecaprenyl diphosphate + H2O <=> di-trans,poly-cis-Undecaprenyl phosphate + Orthophosphate (R05627, EC 3.6.1.27). Catalysed by undecaprenyl-diphosphatase: uppP1 (CH06BL_11860), uppP (CH06BL_39250); undecaprenyl-diphosphatase: CH06BL_15680.
UDP-N-acetyl-D-glucosamine + di-trans,poly-cis-Undecaprenyl phosphate => N-Acetyl-alpha-D-glucosaminyl-diphospho-ditrans,octacis-undecaprenol. UDP-N-acetyl-D-glucosamine + di-trans,poly-cis-Undecaprenyl phosphate <=> N-Acetyl-alpha-D-glucosaminyl-diphospho-ditrans,octacis-undecaprenol + UMP (R12859, EC 2.7.8.33). Catalysed by UDP-GlcNAc:undecaprenyl-phosphate/decaprenyl-phosphate GlcNAc-1-phosphate transferase: CH06BL_39430.
CDP-ribitol + Und-PP-GlcNAc-ManNAc-GroP-RboP => PolyRboP-WTA. n CDP-ribitol + Und-PP-GlcNAc-ManNAc-GroP-RboP <=> n CMP + PolyRboP-WTA (R12865, EC 2.7.8.47). Catalysed by CDP-ribitol ribitolphosphotransferase / teichoic acid ribitol-phosphate polymerase: CH06BL_44160.
(GlcNAc)1 (Gro)2 (ManNAc)1 (P)2 (PP-Und)1 + CDP-ribitol => (GlcNAc)1 (Gro)2 (ManNAc)1 (Rib-ol)1 (*)1 (P)3 (PP-Und)1. n CDP-ribitol + G13172 <=> n CMP + G13173 (R12869, EC 2.7.8.14). Catalysed by CDP-ribitol ribitolphosphotransferase / teichoic acid ribitol-phosphate polymerase: CH06BL_44160.
UDP-N-acetyl-alpha-D-glucosamine => UDP-2-acetamido-4-dehydro-2,6-dideoxyglucose. UDP-N-acetyl-alpha-D-glucosamine <=> UDP-2-acetamido-4-dehydro-2,6-dideoxyglucose + H2O (R10266, EC 4.2.1.135). Catalysed by UDP-N-acetylglucosamine 4,6-dehydratase: wbfY (CH06BL_04860).

The pathway described above: Teichoic acid biosynthesis - Chromobacterium haemolyticum
KEGG pathway chae00552
Class: Metabolism > Glycan biosynthesis and metabolism

Teichoic acids (TAs) are a class of cell surface glycopolymers found in the cell wall of Gram-positive bacteria. They are anionic polymers consisting of glycerol phosphate (GroP) or ribitol phosphate (RboP) repeat units linked by phosphodiester bonds. There are two types of teichoic acids: wall teichoic acid (WTA), which is attached to peptidoglycan by a disaccharide linkage unit, and lipoteichoic acid (LTA), which is attached to the plasma membrane by the Glc-DAG anchor. The repat units of both WTA and LTA may further be modified by glycosyl residues and/or D-alanine esters, generating structural variations.
